Organism: Mycetocola reblochoni REB411. Proteins placed by automatic annotation (unreviewed entries).

Sub-pathway: UMP from uracil
Step 1 of 1: uracil phosphoribosyltransferase (EC 2.4.2.9). Genes: upp (FM119_04130, A0A1R4IWS7)
  UMP + diphosphate = 5-phospho-alpha-D-ribose 1-diphosphate + uracil [RHEA:13017]

Pathway: UMP biosynthesis via salvage pathway (pyrimidine metabolism) in Mycetocola reblochoni REB411.
